Organism: Solanum lycopersicum
Source: PlantRegMap
Method: promoter scan with the factor's binding motif, no further support

Genes with the motif in their promoter (252):
Solyc08g081040.2 Solyc00g042840.1 Solyc09g042200.1 Solyc07g056070.1 Solyc03g063700.1 Solyc09g008180.1 Solyc01g057930.1 Solyc12g027760.1 Solyc05g018440.1 Solyc06g034070.1 Solyc03g007600.2 Solyc03g119430.2 Solyc06g010260.2 Solyc11g056560.1 Solyc07g055850.2 Solyc03g115400.1 Solyc08g077260.2 Solyc06g054100.1 Solyc02g050320.1 Solyc10g044830.1 Solyc03g098750.2 Solyc11g039450.1 Solyc04g039690.1 Solyc03g111670.2 Solyc01g099320.2
Solyc08g036530.1 Solyc10g012340.1 Solyc03g097950.2 Solyc08g075240.2 Solyc04g071660.2 Solyc06g073900.2 ALDH2B7a Solyc09g091940.2 Solyc12g009630.1 Solyc01g066670.1 Solyc11g069370.1 Solyc05g025600.1 SAP1 Eix2 Solyc05g026300.1 Solyc05g056160.2 Solyc12g038730.1 Solyc05g005330.2 Solyc04g018150.1 Solyc03g043980.1 Solyc03g005600.2 Solyc06g060510.1 Solyc05g055350.2 Solyc09g064330.1 Solyc07g018380.1
Solyc11g045160.1 Solyc04g063400.1 Solyc10g055540.1 Solyc10g005000.2 Solyc10g083390.1 Solyc04g011780.1 Solyc01g067090.2 LAT52 Solyc01g058160.2 Solyc01g065820.1 Solyc12g094420.1 CLV3 Solyc07g066070.2 Solyc12g096890.1 Solyc04g045550.1 Solyc07g064290.2 Solyc01g098270.1 Solyc01g021720.1 Solyc06g061080.2 Solyc10g008940.1 Solyc11g071550.1 Solyc06g084480.2 Solyc12g010090.1 Solyc02g077930.1 Solyc01g005260.2
Solyc08g006080.1 Solyc07g065860.2 Solyc11g017310.1 PIP2-9 Solyc09g025260.2 Solyc09g064670.1 Solyc04g024760.1 Solyc08g007400.2 Solyc03g078470.2 Solyc07g032600.1 Solyc09g009010.2 Solyc06g053680.1 Solyc02g088470.1 Solyc06g083160.1 Solyc05g044590.1 Solyc01g014260.1 Solyc08g079610.2 Solyc11g011820.1 Solyc10g047890.1 Solyc03g070410.1 Solyc04g011810.1 Solyc10g005480.2 Solyc12g035630.1 Solyc02g037560.1 Solyc05g024410.2
Solyc06g036360.1 Solyc07g025400.2 Solyc04g072730.1 Solyc09g092670.2 Solyc03g119970.2 Solyc05g015130.1 Solyc06g007590.2 Solyc08g016300.1 Solyc11g022440.1 Solyc03g044030.1 Solyc08g078610.2 Solyc08g065590.1 Solyc03g063420.1 Solyc06g035560.1 Solyc10g080040.1 Solyc11g066620.1 Solyc01g005250.2 Solyc04g051870.1 Solyc01g098300.1 Solyc04g016290.2 Solyc12g088510.1 Solyc08g021950.1 PT1 Solyc06g068010.2 Solyc05g045960.1
Solyc08g078410.1 Solyc02g081020.1 Solyc01g097840.2 ca3 Solyc03g116190.1 Solyc12g044330.1 Solyc01g049720.1 Solyc08g023370.1 Solyc09g018680.1 Solyc12g021270.1 Solyc12g008920.1 Solyc09g084470.2 Solyc11g006260.1 Solyc06g007160.2 Solyc11g066850.1 Solyc01g017020.1 Solyc12g040400.1 Solyc06g072470.2 Solyc09g074420.2 Solyc12g036140.1 Solyc01g095840.1 Solyc12g011400.1 Solyc10g075040.1 Solyc06g051170.2 Solyc07g064410.1
IAA19 Solyc08g080710.1 Solyc01g013870.1 Solyc09g064150.1 Solyc01g097990.2 Solyc04g082570.2 Solyc07g044970.1 Solyc07g018150.1 Solyc00g142170.2 Solyc11g064880.1 Solyc04g063390.2 Solyc02g094520.2 Solyc01g057720.1 gst Solyc09g065120.2 Solyc10g054870.1 Solyc04g071060.1 Solyc04g079050.1 Solyc03g121260.2 Solyc08g065630.1 Solyc08g007550.1 Solyc12g009460.1 Solyc08g023490.2 2-CP1 Solyc04g009240.1
Solyc01g056350.1 Solyc04g080150.1 Solyc09g042590.1 Solyc09g008390.1 Solyc04g011860.1 Solyc08g007500.2 Solyc04g006930.2 krp4 Solyc11g008850.1 Solyc07g016120.1 Solyc03g045050.2 Solyc04g011800.1 Solyc01g100220.2 Solyc03g046280.1 Solyc07g005770.2 Solyc03g094000.2 Solyc01g094780.2 Solyc05g016530.1 Solyc04g081090.2 Solyc06g073420.2 Solyc04g082820.2 Solyc12g013830.1 Solyc11g065860.1 GA20ox1 Solyc06g073170.1
Solyc07g040850.1 Solyc07g021350.1 Solyc02g093040.2 Solyc06g053620.2 Solyc03g098260.1 Solyc07g062250.2 Solyc00g139760.1 Solyc09g005920.2 Solyc02g070010.1 Solyc02g083020.1 Solyc03g013160.2 Solyc06g009150.1 Solyc09g092510.2 Solyc08g080900.2 Solyc03g116180.1 Solyc04g074040.2 Solyc05g018430.1 Solyc06g084470.2 Solyc07g018090.2 STP11 Solyc11g066030.1 Solyc05g023820.2 Solyc09g075430.2 Solyc10g018300.1 Solyc03g044920.1
Solyc12g043050.1 Solyc10g012370.2 Solyc01g014280.2 Solyc02g021140.2 Solyc12g017460.1 Solyc12g014160.1 Solyc08g065820.1 Solyc02g080780.2 Solyc03g043970.1 Solyc01g073780.2 Solyc07g055380.1 ERF-D3 Solyc05g050410.2 Solyc05g016390.2 Solyc09g048980.2 Solyc03g062890.2 Solyc03g005770.1 Solyc05g041500.1 Solyc04g045490.1 Solyc04g018160.1 Solyc09g031630.1 Solyc10g017840.1 Solyc02g014200.1 GRAS10 Solyc09g005200.2
Solyc11g044980.1 Solyc01g011130.1

Regulon: LeMYBI targets
Transcription factor gene: Solyc05g055240.2
Product: transcription factor DIVARICATA
